Entner-Doudoroff pathway in Pseudomonas deceptionensis

Class: Carbohydrate metabolism. Proteins placed by automatic annotation (unreviewed entries).

Member: phosphogluconate dehydratase (EC 4.2.1.12). Genes: edd (SAMN04489800_4454, A0A0J6GET0)
  6-phospho-D-gluconate = 2-dehydro-3-deoxy-6-phospho-D-gluconate + H2O [RHEA:17277]
